# Amino sugar and nucleotide sugar metabolism - Aquirhabdus parva
KEGG pathway mbah00520
Organism: Aquirhabdus parva (Prokaryotes > Bacteria > other Gammaproteobacteria > Aquirhabdus)
Projected from a reference pathway through KEGG orthologs, so not all of it need apply to this organism.
Class: Metabolism > Glycan biosynthesis and metabolism

[UDP-MurNAc biosynthesis, Fru-6P => UDP-MurNAc (module M00995, complete in this genome)]
(1) D-Fructose 6-phosphate => D-Glucosamine 6-phosphate. L-Glutamine + D-Fructose 6-phosphate <=> L-Glutamate + D-Glucosamine 6-phosphate (R00768, EC 2.6.1.16). Catalysed by glutamine---fructose-6-phosphate transaminase (isomerizing): glmS (HYN46_00485).
(2) D-Glucosamine 6-phosphate <=> alpha-D-Glucosamine 1-phosphate. alpha-D-Glucosamine 1-phosphate <=> D-Glucosamine 6-phosphate (R02060, EC 5.4.2.10). Catalysed by phosphoglucosamine mutase: HYN46_11845.
(3) alpha-D-Glucosamine 1-phosphate => N-Acetyl-alpha-D-glucosamine 1-phosphate. Acetyl-CoA + alpha-D-Glucosamine 1-phosphate <=> CoA + N-Acetyl-alpha-D-glucosamine 1-phosphate (R05332, EC 2.3.1.157). Catalysed by bifunctional UDP-N-acetylglucosamine pyrophosphorylase / glucosamine-1-phosphate N-acetyltransferase: glmU (HYN46_00490).
(4) N-Acetyl-alpha-D-glucosamine 1-phosphate => UDP-N-acetyl-alpha-D-glucosamine. UTP + N-Acetyl-alpha-D-glucosamine 1-phosphate <=> Diphosphate + UDP-N-acetyl-alpha-D-glucosamine (R00416, EC 2.7.7.23). Catalysed by bifunctional UDP-N-acetylglucosamine pyrophosphorylase / glucosamine-1-phosphate N-acetyltransferase: glmU.
(5) UDP-N-acetyl-alpha-D-glucosamine => UDP-N-acetyl-3-(1-carboxyvinyl)-D-glucosamine. Phosphoenolpyruvate + UDP-N-acetyl-alpha-D-glucosamine <=> UDP-N-acetyl-3-(1-carboxyvinyl)-D-glucosamine + Orthophosphate (R00660, EC 2.5.1.7). Catalysed by UDP-N-acetylglucosamine 1-carboxyvinyltransferase: murA (HYN46_00750).
(6) UDP-N-acetyl-3-(1-carboxyvinyl)-D-glucosamine => UDP-N-acetylmuramate. UDP-N-acetylmuramate + NAD+ <=> UDP-N-acetyl-3-(1-carboxyvinyl)-D-glucosamine + NADH + H+ (R03191, EC 1.3.1.98). Catalysed by UDP-N-acetylmuramate dehydrogenase: HYN46_08480. Alternatively: UDP-N-acetylmuramate + NADP+ <=> UDP-N-acetyl-3-(1-carboxyvinyl)-D-glucosamine + NADPH + H+ (R03192, EC 1.3.1.98). Catalysed by UDP-N-acetylmuramate dehydrogenase: HYN46_08480.

[UDP-MurNAc biosynthesis, anhMurNAc => UDP-MurNAc (module M00996, complete in this genome)]
(1) 1,6-Anhydro-N-acetyl-beta-muramate => N-Acetylmuramic acid 6-phosphate. ATP + 1,6-Anhydro-N-acetyl-beta-muramate + H2O <=> ADP + N-Acetylmuramic acid 6-phosphate (R12755, EC 2.7.1.170). Catalysed by anhydro-N-acetylmuramic acid kinase: HYN46_16500.
(2) N-Acetylmuramic acid 6-phosphate => N-Acetylmuramate. N-Acetylmuramic acid 6-phosphate + H2O <=> N-Acetylmuramate + Orthophosphate (R11785, EC 3.1.3.105). Catalysed by N-acetyl-D-muramate 6-phosphate phosphatase: gph (HYN46_01710).
(3) N-Acetylmuramate => N-Acetylmuramic acid alpha-1-phosphate. N-Acetylmuramate + ATP <=> N-Acetylmuramic acid alpha-1-phosphate + ADP (R11024, EC 2.7.1.221). Catalysed by N-acetylmuramate 1-kinase: HYN46_05830.
(4) N-Acetylmuramic acid alpha-1-phosphate => UDP-N-acetylmuramate. N-Acetylmuramic acid alpha-1-phosphate + UTP <=> UDP-N-acetylmuramate + Diphosphate (R11025, EC 2.7.7.99). Catalysed by N-acetyl-alpha-D-muramate 1-phosphate uridylyltransferase: HYN46_05835.

[GDP-Man biosynthesis, Fru-6P => GDP-Man (module M01000, complete in this genome)]
(1) D-Fructose 6-phosphate <=> D-Mannose 6-phosphate. D-Mannose 6-phosphate <=> D-Fructose 6-phosphate (R00772, EC 5.3.1.8). Catalysed by mannose-1-phosphate guanylyltransferase / mannose-6-phosphate isomerase: HYN46_03230.
(2) D-Mannose 6-phosphate <=> D-Mannose 1-phosphate (R01818, EC 5.4.2.8). Catalysed by phosphomannomutase: HYN46_16305; phosphomannomutase / phosphoglucomutase: HYN46_10315.
(3) D-Mannose 1-phosphate <=> GDP-mannose. GTP + D-Mannose 1-phosphate <=> Diphosphate + GDP-mannose (R00885, EC 2.7.7.13). Catalysed by mannose-1-phosphate guanylyltransferase / mannose-6-phosphate isomerase: HYN46_03230.

[UDP-Glc biosynthesis, Glc => UDP-Glc (module M00549, partly present)]
(1) alpha-D-Glucose => alpha-D-Glucose 6-phosphate. Reaction R01786 or R02189. No gene is listed for this step.
(2) alpha-D-Glucose 6-phosphate <=> D-Glucose 1-phosphate. D-Glucose 1-phosphate <=> alpha-D-Glucose 6-phosphate (R00959, EC 5.4.2.2). Catalysed by phosphomannomutase / phosphoglucomutase: HYN46_10315.
(3) D-Glucose 1-phosphate <=> UDP-glucose. UTP + D-Glucose 1-phosphate <=> Diphosphate + UDP-glucose (R00289, EC 2.7.7.9). Catalysed by UTP--glucose-1-phosphate uridylyltransferase: galU (HYN46_01840), HYN46_16365.

[Further reactions]
* UDP-glucose <=> UDP-alpha-D-galactose (R00291, EC 5.1.3.2). Catalysed by UDP-glucose 4-epimerase: HYN46_09750, galE (HYN46_07715), galE (HYN46_16355).
* N-Acetyl-D-glucosamine => N-Acetyl-alpha-D-glucosamine 1-phosphate. N-Acetyl-D-glucosamine + ATP <=> N-Acetyl-alpha-D-glucosamine 1-phosphate + ADP (R08968, EC 2.7.1.162, 2.7.1.-). Catalysed by N-acetylmuramate 1-kinase: HYN46_05830.
* Chitobiose => N-Acetyl-D-glucosamine. Chitobiose + H2O <=> 2 N-Acetyl-D-glucosamine (R00022, EC 3.2.1.52). Catalysed by beta-N-acetylhexosaminidase: HYN46_02070.
* alpha-D-Glucose 6-phosphate <=> beta-D-Fructose 6-phosphate (R02740, EC 5.3.1.9). Catalysed by glucose-6-phosphate isomerase: HYN46_16345.
* alpha-D-Glucose 6-phosphate <=> D-Fructose 6-phosphate (R13199, EC 5.3.1.9). Catalysed by glucose-6-phosphate isomerase: HYN46_16345.

[Other genes on the map]
* HYN46_10305: nucleotide sugar dehydrogenase [K02474; EC 1.1.1.136, 1.1.1.-]
* gmd (HYN46_03265): GDP-mannose 4,6-dehydratase [K01711; EC 4.2.1.47]
* HYN46_03275: NAD-dependent epimerase/dehydratase family protein [K22252; EC 1.1.1.135]

[Modules complete in this genome]
* UDP-GlcNAc biosynthesis, prokaryotes, Fru-6P => UDP-GlcNAc (M00909)
* UDP-MurNAc biosynthesis, Fru-6P => UDP-MurNAc (M00995)
* UDP-MurNAc biosynthesis, anhMurNAc => UDP-MurNAc (M00996)
* GDP-Man biosynthesis, Fru-6P => GDP-Man (M01000)
